TRNA-queuosine biosynthesis in Hansschlegelia zhihuaiae

Class: tRNA modification. Proteins placed by automatic annotation (unreviewed entries).

Member: preQ1 synthase (EC 1.7.1.13). Genes: queF (EK403_08390, A0A4Q0MKF3)
  7-aminomethyl-7-carbaguanine + 2 NADP(+) = 7-cyano-7-carbaguanine + 2 NADPH + 3 H(+) [RHEA:13409]
Member: S-adenosylmethionine:tRNA ribosyltransferase-isomerase (EC 2.4.99.17). Genes: queA (EK403_02575, A0A4Q0MMK5)
  7-aminomethyl-7-carbaguanosine(34) in tRNA + S-adenosyl-L-methionine = epoxyqueuosine(34) in tRNA + adenine + L-methionine + 2 H(+) [RHEA:32155]
Member: epoxyqueuosine reductase (EC 1.17.99.6). Genes: queG (EK403_02015, A0A4Q0MPQ4)
  epoxyqueuosine(34) in tRNA + AH2 = queuosine(34) in tRNA + A + H2O [RHEA:32159]
